A KEGG organism pathway
Organism: Candidatus Accumulibacter cognatus (Prokaryotes > Bacteria > Betaproteobacteria > Accumulibacter)
The steps and any description are KEGG's general ones. This genome's genes are matched to them by orthology.
Only part of this genome's gene assignments is listed here.

## Reactions
* Crotonoyl-CoA => (S)-3-Hydroxybutanoyl-CoA. (S)-3-Hydroxybutanoyl-CoA <=> Crotonoyl-CoA + H2O (R03026, EC 4.2.1.17). Catalysed by enoyl-CoA hydratase: HWD57_17185.
* [Dihydrolipoyllysine-residue succinyltransferase] S-glutaryldihydrolipoyllysine => Glutaryl-CoA. Glutaryl-CoA + Enzyme N6-(dihydrolipoyl)lysine <=> CoA + [Dihydrolipoyllysine-residue succinyltransferase] S-glutaryldihydrolipoyllysine (R02571, EC 2.3.1.61). Catalysed by 2-oxoglutarate dehydrogenase E2 component (dihydrolipoamide succinyltransferase): odhB (HWD57_01680).

This pathway is Lysine degradation - Candidatus Accumulibacter cognatus.
KEGG pathway acog00310
Class: Metabolism > Amino acid metabolism
